5-phospho-alpha-D-ribose 1-diphosphate biosynthesis in Bombilactobacillus mellis

Class: Metabolic intermediate biosynthesis. Proteins placed by automatic annotation (unreviewed entries).

Sub-pathway: 5-phospho-alpha-D-ribose 1-diphosphate from D-ribose 5-phosphate (route I)
Step 1 of 1: ribose-phosphate diphosphokinase (EC 2.7.6.1). Genes: prs (JG29_02970, A0A0F4KYZ6)
  D-ribose 5-phosphate + ATP = 5-phospho-alpha-D-ribose 1-diphosphate + AMP + H(+) [RHEA:15609]

Not placed at a step:
Member: phosphopentomutase (EC 5.4.2.7). Genes: deob3 (JG29_08170, A0A0F4KSD9)
  2-deoxy-alpha-D-ribose 1-phosphate = 2-deoxy-D-ribose 5-phosphate [RHEA:27658]
  alpha-D-ribose 1-phosphate = D-ribose 5-phosphate [RHEA:18793]
